# DNA replication - Clostridium neonatale
KEGG pathway cnn03030
Organism: Clostridium neonatale (Prokaryotes > Bacteria > Clostridia > Clostridium)
Genes are placed on KEGG's reference pathway by orthology. The organism may not use every step.
Class: Genetic Information Processing > Replication and repair

[Genes]
* ligA (CNEO_0462): DNA ligase [K01972; EC 6.5.1.2]
* CNEO_4640: Putative replicative DNA helicase [K02314; EC 5.6.2.3]
* dnaB (CNEO_4733): Replicative DNA helicase [K02314; EC 5.6.2.3]
* dnaG (CNEO_3749): DNA primase [K02316; EC 2.7.7.101]
* dnaE (CNEO_4440): DNA polymerase III subunit alpha [K02337; EC 2.7.7.7]
* dnaN (CNEO_0002): DNA polymerase III subunit beta [K02338; EC 2.7.7.7]
* CNEO_0172: Conserved hypothetical protein [K02341; EC 2.7.7.7]
* CNEO_1436: Putative ribonuclease H-like domain protein [K02342; EC 2.7.7.7]
* CNEO_3524: Putative exonuclease [K02342; EC 2.7.7.7]
* dnaX (CNEO_4553): DNA polymerase III subunit gamma/tau [K02343; EC 2.7.7.7]
* ssb (CNEO_4467): single-strand DNA-binding protein [K03111]
* ssb (CNEO_4739): single-strand DNA-binding protein [K03111]
* rnhB (CNEO_3341): Ribonuclease HII (RNase HII) [K03470; EC 3.1.26.4]
* polC (CNEO_3163): DNA polymerase III PolC-type [K03763; EC 2.7.7.7]
